Organism: Nocardia puris. Proteins placed by automatic annotation (unreviewed entries).

Sub-pathway: phenylpyruvate from prephenate
Step 1 of 1: prephenate dehydratase (EC 4.2.1.51). Genes: pheA (DFR74_104462, A0A366DR46)
  prephenate + H(+) = 3-phenylpyruvate + CO2 + H2O [RHEA:21648]

Pathway: L-phenylalanine biosynthesis (amino-acid biosynthesis) in Nocardia puris.
